Pathway: Monobactam biosynthesis - Campylobacter blaseri
KEGG pathway cbla00261
Organism: Campylobacter blaseri (Prokaryotes > Bacteria > Campylobacterota > Campylobacter)
Genes are placed on KEGG's reference pathway by orthology. The organism may not use every step.
Class: Metabolism > Biosynthesis of other secondary metabolites

Monobactams are beta-lactam antibiotics containing a monocyclic beta-lactam nucleus, which is structurally different from penicillin and cephalosporin core structures with another fused ring. This diagram shows biosynthesis of nocardicin A, a naturally occurring monobactam, via the pentapeptide formed by condensation of L-4-hydroxyphenylglycine (L-pHPG), L-arginine and L-serine. Other naturally occurring monobactams are also shown but the biosynthetic pathway is not yet fully characterized. Sulfazecin and other 3-aminomonobactamic acid derivatives are derived from serine or threonine, and tabtoxinine-beta-lactam is a phytotoxin. Aztreonam, a synthetic monobactam originally isolated as SQ 26,180 from Chromobacterium violaceum, is the first clinically used monobactam.

Reactions
  L-Aspartate => 4-Phospho-L-aspartate. ATP + L-Aspartate <=> ADP + 4-Phospho-L-aspartate (R00480, EC 2.7.2.4). Catalysed by aspartate kinase: lysC (CBLAS_0651).
  Sulfate => Adenylyl sulfate. ATP + Sulfate <=> Diphosphate + Adenylyl sulfate (R00529, EC 2.7.7.4). Catalysed by sulfate adenylyltransferase: sat (CBLAS_1337).
  Pyruvate + L-Aspartate 4-semialdehyde => (2S,4S)-4-Hydroxy-2,3,4,5-tetrahydrodipicolinate. L-Aspartate 4-semialdehyde + Pyruvate <=> (2S,4S)-4-Hydroxy-2,3,4,5-tetrahydrodipicolinate + H2O (R10147, EC 4.3.3.7). Catalysed by 4-hydroxy-tetrahydrodipicolinate synthase: dapA (CBLAS_0866).
  (2S,4S)-4-Hydroxy-2,3,4,5-tetrahydrodipicolinate => 2,3,4,5-Tetrahydrodipicolinate. 2,3,4,5-Tetrahydrodipicolinate + NAD+ + H2O <=> (2S,4S)-4-Hydroxy-2,3,4,5-tetrahydrodipicolinate + NADH + H+ (R04198, EC 1.17.1.8). Catalysed by 4-hydroxy-tetrahydrodipicolinate reductase: dapB (CBLAS_0184).
  (2S,4S)-4-Hydroxy-2,3,4,5-tetrahydrodipicolinate => 2,3,4,5-Tetrahydrodipicolinate. 2,3,4,5-Tetrahydrodipicolinate + NADP+ + H2O <=> (2S,4S)-4-Hydroxy-2,3,4,5-tetrahydrodipicolinate + NADPH + H+ (R04199, EC 1.17.1.8). Catalysed by 4-hydroxy-tetrahydrodipicolinate reductase: dapB.

Other genes on the map
  asd (CBLAS_1472): aspartate-semialdehyde dehydrogenase [K00133; EC 1.2.1.11]
